Pyrimidine biosynthesis in Chania multitudinisentens RB-25

Genome GCF_000520015.2 (Gammaproteobacteria); 10 of 10 orthologous groups present.

- PyrB, Asparta (COG0540; Hte carbamoyltransferase, catalytic subunit): Z042_RS24375 (WP_024913721.1, 311 aa)
- PyrC, Dihydroorotase (COG0418; EC 3.5.2.3): Z042_RS17410 (WP_024913231.1, 349 aa)
  (S)-dihydroorotate + H2O = N-carbamoyl-L-aspartate + H(+)
- AllB, Dihydroorotase (COG0044; EC 3.5.2.3): Z042_RS09390 (WP_024910060.1, 465 aa), Z042_RS17135 (WP_202901339.1, 337 aa), Z042_RS26390 (WP_202901340.1, 149 aa)
  (S)-dihydroorotate + H2O = N-carbamoyl-L-aspartate + H(+)
- PyrD, Dihydroorotate dehydrogenase (COG0167; EC 1.3.5.2): Z042_RS18720 (WP_024911946.1, 336 aa)
  (S)-dihydroorotate + a quinone = orotate + a quinol
- PyrE, Orotate phosphoribosyltransferase (COG0461; EC 2.4.2.10): Z042_RS04450 (WP_024913510.1, 213 aa)
  orotidine 5'-phosphate + diphosphate = orotate + 5-phospho-alpha-D-ribose 1-diphosphate
- PyrF, Orotidine-5'-phosphate decarboxylase (COG0284; EC 4.1.1.23): Z042_RS15465 (WP_024910781.1, 242 aa)
  orotidine 5'-phosphate + H(+) = UMP + CO2
- Adk, Adenylate kinase (COG0563; EC 2.7.4.3): Z042_RS02425 (WP_037407452.1, 180 aa), Z042_RS19885 (WP_024911718.1, 178 aa), Z042_RS21570 (WP_024913915.1, 214 aa)
  AMP + ATP = 2 ADP
- PyrH, Uridylate kinase (COG0528; EC 2.7.4.22): Z042_RS09885 (WP_024910155.1, 241 aa)
  UMP + ATP = UDP + ADP
- Ndk, Nucleoside diphosphate kinase (COG0105; EC 2.7.4.6): Z042_RS10800 (WP_004952077.1, 141 aa)
  (1) a ribonucleoside 5'-diphosphate + ATP = a ribonucleoside 5'-triphosphate + ADP. (2) a 2'-deoxyribonucleoside 5'-diphosphate + ATP = a 2'-deoxyribonucleoside 5'-triphosphate + ADP
- PyrG, CTP synthase (UTP-ammonia lyase) (COG0504; EC 6.3.4.2): Z042_RS06475 (WP_024913320.1, 230 aa), Z042_RS22885 (WP_024910399.1, 545 aa)
  UTP + L-glutamine + ATP + H2O = CTP + L-glutamate + ADP + phosphate + 2 H(+)
